Organism: Sisymbrium irio
Source: PlantRegMap
Method: promoter scan with the factor's binding motif, no further support

Genes with the motif in their promoter (199):
676762864, 676760922, 676766150, 676779582, 676745174, 676753052, 676743992, 676736846, 676785812, 676741906, 676784998, 676766816, 676735070, 676719214, 676707186, 676739460, 676701132, 676703672, 676701326, 676763436, 676724920, 676765880, 676758708, 676770464, 676767408,
676749584, 676700278, 676765130, 676724014, 676715668, 676722296, 676769646, 676763374, 676747946, 676720972, 676708508, 676715720, 676705086, 676781828, 676697580, 676739540, 676706640, 676775066, 676712176, 676761642, 676707784, 676711618, 676767612, 676711700, 676757456,
676698536, 676759672, 676753038, 676717216, 676734608, 676712794, 676753918, 676731544, 676731366, 676700698, 676708292, 676719534, 676719262, 676779332, 676747328, 676779112, 676772086, 676732762, 676729742, 676716312, 676708606, 676735630, 676697252, 676737762, 676698492,
676761918, 676755788, 676766936, 676702220, 676735568, 676736284, 676741310, 676754258, 676775570, 676791458, 676787296, 676736380, 676750668, 676703948, 676710728, 676783778, 676719798, 676739818, 676777616, 676778636, 676788588, 676779860, 676731450, 676789608, 676710378,
676789304, 676775112, 676779894, 676713934, 676734850, 676776174, 676734852, 676761174, 676704408, 676787010, 676729720, 676729360, 676703170, 676701532, 676709708, 676769780, 676720404, 676732906, 676717078, 676705616, 676697966, 676749964, 676769930, 676778538, 676722784,
676725518, 676778192, 676702566, 676746242, 676739320, 676753684, 676749956, 676791820, 676790968, 676748484, 676698270, 676701248, 676716520, 676753906, 676706330, 676736666, 676763520, 676744064, 676763112, 676705620, 676706576, 676751858, 676745044, 676719688, 676716112,
676703258, 676697544, 676750264, 676705406, 676762590, 676767748, 676715546, 676739430, 676734896, 676784540, 676750354, 676765972, 676785220, 676696222, 676728988, 676756442, 676703014, 676705488, 676779782, 676705876, 676734488, 676704644, 676772522, 676703850, 676704410,
676700286, 676717516, 676696390, 676698884, 676747732, 676783986, 676759364, 676727954, 676716018, 676715312, 676751836, 676767256, 676761662, 676718206, 676739336, 676792202, 676787850, 676698148, 676783042, 676785358, 676699458, 676723872, 676792150, 676763568

Regulon: 676742284 targets
